Sphingolipid metabolism in unclassified Coprococcus (metagenomic species pangenome msp_0945)
Subsystem of Gut microbiome atlas model msp_0945, a genome-scale metabolic model of unclassified Coprococcus (metagenomic species pangenome msp_0945). It holds 3 reactions.
The model file names no subsystems; reactions are grouped by the subsystem or pathway that their identifiers have in BiGG, VMH, KEGG or MetaCyc, so a group may be only a fragment of its pathway.

1. beta-D-Galactosyl-1,4-beta-D-glucosylceramide galactohydrolase, EC 3.2.1.23
   H2O + LacCer => beta D-Galactose + Glucocerebroside  (cytosol)

2. D-Glucosyl-N-acylsphingosine glucohydrolase, EC 3.2.1.45
   H2O + Glucocerebroside => D-Glucose + Ceramide  (cytosol)

3. beta-D-Galactosyl-1,4-beta-D-glucosylceramide galactohydrolase, EC 3.2.1.23
   H2O + LacCer => Galactose + Glucocerebroside  (cytosol)